Osmoregulated periplasmic glucan (OPG) biosynthesis in Pseudomonas kribbensis

Class: Glycan metabolism. Proteins placed by automatic annotation (unreviewed entries).

Other members. Genes: opgH (DLD99_02170, A0A345RJ52), mdoD (DLD99_05555, A0A345RKZ2), opgG (DLD99_02165, A0A345RYL1)
